Isomerases: racemases and epimerases (EC 5.1) in the metabolic network seed_Seed272562_1 of Clostridium acetobutylicum (strain ATCC 824 / DSM 792 / JCM 1419 / IAM 19013 / LMG 5710 / NBRC 13948 / NRRL B-527 / VKM B-1787 / 2291 / W)

- glutamate racemase (rxn00193): D-glutamate <=> L-glutamate [cytoplasm]. Genes: peg.3373. EC 5.1.1.3
- L-ribulose-5-phosphate 4-epimerase (rxn04082): D-xylulose 5-phosphate <=> L-ribulose 5-phosphate [cytoplasm]. Genes: peg.1498. EC 5.1.3.4
- D-Ribulose-5-phosphate 3-epimerase (rxn01116): D-ribulose 5-phosphate <=> D-xylulose 5-phosphate [cytoplasm]. Genes: peg.1885. EC 5.1.3.1
- UDP-N-acetyl-D-glucosamine 2-epimerase (rxn00292): UDP + N-acetyl-D-mannosamine + H(+) <=> UDP-N-acetyl-alpha-D-glucosamine + H2O [cytoplasm]. Genes: peg.3006 or peg.3193. EC 5.1.3.14, 3.2.1.183
- dTDP-4-dehydro-6-deoxy-D-glucose 3,5-epimerase (rxn02000): dTDP-4-dehydro-beta-L-rhamnose <=> dTDP-4-dehydro-6-deoxy-alpha-D-glucose [cytoplasm]. Genes: peg.2476. EC 5.1.3.13
- UDP-N-acetyl-D-glucosamine 4-epimerase (rxn00295): UDP-N-acetyl-alpha-D-galactosamine <=> UDP-N-acetyl-alpha-D-glucosamine [cytoplasm]. Genes: peg.3091 or peg.1586 or peg.896. EC 5.1.3.2, 5.1.3.7
- UDP-N-acetyl-D-glucosamine 2-epimerase (rxn00297): UDP-N-acetyl-alpha-D-mannosamine <=> UDP-N-acetyl-alpha-D-glucosamine [cytoplasm]. Genes: peg.3006 or peg.3193. EC 5.1.3.14
- UDP-glucose 4-epimerase (rxn00214): UDP-alpha-D-galactose <=> UDP-alpha-D-glucose [cytoplasm]. Genes: peg.3091 or peg.1586 or peg.896. EC 5.1.3.2
- alanine racemase (rxn00283): D-alanine <=> L-alanine [cytoplasm]. Genes: peg.661 or peg.3452. EC 5.1.1.1
- LL-2,6-Diaminoheptanedioate 2-epimerase (rxn01974): meso-2,6-diaminopimelate <=> (2S,6S)-2,6-diaminopimelate [cytoplasm]. Genes: peg.2760. EC 5.1.1.7
